Tetrahydrofolate biosynthesis in Sulfurimonas sediminis

Class: Cofactor biosynthesis. Proteins placed by automatic annotation (unreviewed entries).

Other members. Genes: folK (FJR45_03955, A0A7M1B066)
